MapMan bin: RNA biosynthesis > RNA polymerase II-dependent transcription > transcription initiation > TFIIh basal transcription factor complex > core module > component TFB5
Species: Cenchrus purpureus
Database: MapMan bin assignment (PLAZA 5.0)
Identifier: 15.3.3.5.1.7
Parent bin: RNA biosynthesis > RNA polymerase II-dependent transcription > transcription initiation > TFIIh basal transcription factor complex > core module

Genes assigned to this bin (7):
GWHGAORA004686, GWHGAORA002724, GWHGAORA004687, GWHGAORA039692, GWHGAORA004777, GWHGAORA037690, GWHGAORA039693
